Pyrimidine metabolism - Clarias gariepinus (North African catfish)
KEGG pathway cgar00240
Organism: Clarias gariepinus (North African catfish) (Eukaryotes > Animals > Fishes > Siluriformes)
Projected from a reference pathway through KEGG orthologs, so not all of it need apply to this organism.
Class: Metabolism > Nucleotide metabolism

[Pyrimidine degradation, uracil => beta-alanine, thymine => 3-aminoisobutanoate (module M00046, complete in this genome)]
1. Uracil <=> 5,6-Dihydrouracil. 5,6-Dihydrouracil + NADP+ <=> Uracil + NADPH + H+ (R00978, EC 1.3.1.2). Catalysed by dihydropyrimidine dehydrogenase (NADP+): dpyda.1 (128520375).
2. 5,6-Dihydrouracil <=> 3-Ureidopropionate. 5,6-Dihydrouracil + H2O <=> 3-Ureidopropionate (R02269, EC 3.5.2.2). Catalysed by dihydropyrimidinase: dpys (128514458).
3. 3-Ureidopropionate => beta-Alanine. 3-Ureidopropionate + H2O <=> beta-Alanine + CO2 + Ammonia (R00905, EC 3.5.1.6). Catalysed by beta-ureidopropionase: upb1 (128530238).
4. New starting compound: Thymine <=> (R)-5,6-Dihydrothymine. (R)-5,6-Dihydrothymine + NADP+ <=> Thymine + NADPH + H+ (R01415, EC 1.3.1.2). Catalysed by dihydropyrimidine dehydrogenase (NADP+): dpyda.1.
5. (R)-5,6-Dihydrothymine <=> (R)-3-Ureidoisobutyrate. (R)-5,6-Dihydrothymine + H2O <=> (R)-3-Ureidoisobutyrate (R03055, EC 3.5.2.2). Catalysed by dihydropyrimidinase: dpys.
6. (R)-3-Ureidoisobutyrate => (R)-3-Amino-2-methylpropanoate. (R)-3-Ureidoisobutyrate + H2O <=> (R)-3-Amino-2-methylpropanoate + CO2 + Ammonia (R04666, EC 3.5.1.6). Catalysed by beta-ureidopropionase: upb1.

[Pyrimidine deoxyribonucleotide biosynthesis, UDP => dTTP (module M00938, complete in this genome)]
1. UDP => dUDP. dUDP + Thioredoxin disulfide + H2O <=> Thioredoxin + UDP (R02018, EC 1.17.4.1). Catalysed by ribonucleoside-diphosphate reductase subunit M1: rrm1 (128507532); ribonucleoside-diphosphate reductase subunit M2: 128514667, rrm2b (128518598).
2. dUDP <=> dUTP. ATP + dUDP <=> ADP + dUTP (R02331, EC 2.7.4.6). Catalysed by nucleoside-diphosphate kinase: nme6 (128514693), 128519623, nme7 (128527045), nme4 (128544099), nme3 (128544200); adenylate/nucleoside-diphosphate kinase: 128511277, ak9 (128511278).
3. dUTP => dUMP. dUTP + H2O <=> dUMP + Diphosphate (R02100, EC 3.6.1.23). Catalysed by dUTP diphosphatase: dut (128527817).
4. dUMP => dTMP. dUMP + 5,10-Methylenetetrahydrofolate <=> Dihydrofolate + dTMP (R02101, EC 2.1.1.45). Catalysed by thymidylate synthase: tyms (128526729).
5. dTMP => dTDP. ATP + dTMP <=> ADP + dTDP (R02094, EC 2.7.4.9). Catalysed by dTMP kinase: dtymk (128526610).
6. dTDP <=> dTTP. ATP + dTDP <=> ADP + dTTP (R02093, EC 2.7.4.6). Catalysed by nucleoside-diphosphate kinase: nme6, 128519623, nme7, nme4, nme3; adenylate/nucleoside-diphosphate kinase: 128511277, ak9.

[Pyrimidine ribonucleotide biosynthesis, UMP => UDP/UTP,CDP/CTP (module M00052, complete in this genome)]
1. UMP <=> UDP. ATP + UMP <=> ADP + UDP (R00158, EC 2.7.4.14). Catalysed by UMP-CMP kinase: cmpk1 (128505678).
2. UDP <=> UTP. ATP + UDP <=> ADP + UTP (R00156, EC 2.7.4.6). Catalysed by nucleoside-diphosphate kinase: nme6, 128519623, nme7, nme4, nme3; adenylate/nucleoside-diphosphate kinase: 128511277, ak9.
3. UTP => CTP. ATP + UTP + Ammonia <=> ADP + Orthophosphate + CTP (R00571, EC 6.3.4.2). Catalysed by CTP synthase: ctps1a (128515844), ctps1b (128520975). Alternatively: ATP + UTP + L-Glutamine + H2O <=> ADP + Orthophosphate + CTP + L-Glutamate (R00573, EC 6.3.4.2). Catalysed by CTP synthase: ctps1a, ctps1b.
4. CTP <=> CDP. ATP + CDP <=> ADP + CTP (R00570, EC 2.7.4.6). Catalysed by nucleoside-diphosphate kinase: nme6, 128519623, nme7, nme4, nme3; adenylate/nucleoside-diphosphate kinase: 128511277, ak9.

[Deoxyribonucleotide biosynthesis, ADP/GDP/CDP/UDP => dATP/dGTP/dCTP/dUTP (module M00053, complete in this genome)]
1. ADP => dADP. dADP + Thioredoxin disulfide + H2O <=> Thioredoxin + ADP (R02017, EC 1.17.4.1). Catalysed by ribonucleoside-diphosphate reductase subunit M1: rrm1; ribonucleoside-diphosphate reductase subunit M2: 128514667, rrm2b.
2. dADP => dATP. ATP + dADP <=> ADP + dATP (R01137, EC 2.7.4.6). Catalysed by nucleoside-diphosphate kinase: nme6, 128519623, nme7, nme4, nme3; adenylate/nucleoside-diphosphate kinase: 128511277, ak9.
3. New starting compound: GDP => dGDP. dGDP + Thioredoxin disulfide + H2O <=> GDP + Thioredoxin (R02019, EC 1.17.4.1). Catalysed by ribonucleoside-diphosphate reductase subunit M1: rrm1; ribonucleoside-diphosphate reductase subunit M2: 128514667, rrm2b.
4. dGDP => dGTP. ATP + dGDP <=> ADP + dGTP (R01857, EC 2.7.4.6). Catalysed by nucleoside-diphosphate kinase: nme6, 128519623, nme7, nme4, nme3; adenylate/nucleoside-diphosphate kinase: 128511277, ak9.
5. New starting compound: CDP => dCDP. dCDP + Thioredoxin disulfide + H2O <=> Thioredoxin + CDP (R02024, EC 1.17.4.1). Catalysed by ribonucleoside-diphosphate reductase subunit M1: rrm1; ribonucleoside-diphosphate reductase subunit M2: 128514667, rrm2b.
6. dCDP <=> dCTP. ATP + dCDP <=> ADP + dCTP (R02326, EC 2.7.4.6). Catalysed by nucleoside-diphosphate kinase: nme6, 128519623, nme7, nme4, nme3; adenylate/nucleoside-diphosphate kinase: 128511277, ak9.
7. New starting compound: UDP => dUDP. Reaction R02018 (rrm1, 128514667, rrm2b), as in step 1 of module M00938.
8. dUDP <=> dUTP. Reaction R02331 (nme6, 128519623, nme7, nme4, nme3, 128511277, ak9), as in step 2 of module M00938.

[De novo pyrimidine biosynthesis, glutamine (+ PRPP) => UMP (module M00051, partly present)]
1. L-Glutamine => Carbamoyl phosphate. 2 ATP + L-Glutamine + HCO3- + H2O <=> 2 ADP + Orthophosphate + L-Glutamate + Carbamoyl phosphate (R00575, EC 6.3.5.5). Catalysed by carbamoyl-phosphate synthase / aspartate carbamoyltransferase / dihydroorotase: cad (128507838).
2. Carbamoyl phosphate => N-Carbamoyl-L-aspartate. Carbamoyl phosphate + L-Aspartate <=> Orthophosphate + N-Carbamoyl-L-aspartate (R01397, EC 2.1.3.2). Catalysed by carbamoyl-phosphate synthase / aspartate carbamoyltransferase / dihydroorotase: cad.
3. N-Carbamoyl-L-aspartate <=> (S)-Dihydroorotate. (S)-Dihydroorotate + H2O <=> N-Carbamoyl-L-aspartate (R01993, EC 3.5.2.3). Catalysed by carbamoyl-phosphate synthase / aspartate carbamoyltransferase / dihydroorotase: cad.
4. (S)-Dihydroorotate <=> Orotate. (S)-Dihydroorotate + Quinone <=> Orotate + Hydroquinone (R01868, EC 1.3.5.2). Catalysed by dihydroorotate dehydrogenase: dhodh (128542891).
5. Orotate + 5-Phospho-alpha-D-ribose 1-diphosphate <=> Orotidine 5'-phosphate. Orotidine 5'-phosphate + Diphosphate <=> Orotate + 5-Phospho-alpha-D-ribose 1-diphosphate (R01870, EC 2.4.2.10). Catalysed by uridine monophosphate synthetase: umps (128523762).
6. Orotidine 5'-phosphate => UMP. Orotidine 5'-phosphate <=> UMP + CO2 (R00965, EC 4.1.1.23). Catalysed by uridine monophosphate synthetase: umps.

[Further reactions]
* UMP => Uridine. UMP + H2O <=> Uridine + Orthophosphate (R00963, EC 3.1.3.5). Catalysed by 5'-nucleotidase: nt5c2b (128506309), nt5c1bb (128514763), nt5c1aa (128518595), nt5c2a (128528777), nt5c1ab (128535445), 128540885, nt5c2l1 (128545551); 5'-nucleotidase: nt5e (128511365).
* Uridine => UMP. ATP + Uridine <=> ADP + UMP (R00964, EC 2.7.1.48). Catalysed by uridine kinase: uck1 (128507560), si:ch211-243j20.2 (128508707), uckl1b (128510388), uck2a (128530683), uck2b (128530910).
* Uracil <=> Pseudouridine 5'-phosphate. Uracil + D-Ribose 5-phosphate <=> Pseudouridine 5'-phosphate + H2O (R01055, EC 4.2.1.70). Catalysed by pseudouridylate synthase / pseudouridine kinase: zgc:136858 (128532094).
* Uridine => UMP. UTP + Uridine <=> UDP + UMP (R00967). Catalysed by uridine kinase: uck1, si:ch211-243j20.2, uckl1b, uck2a, uck2b.
* Uridine => UMP. GTP + Uridine <=> GDP + UMP (R00968, EC 2.7.1.48). Catalysed by uridine kinase: uck1, si:ch211-243j20.2, uckl1b, uck2a, uck2b.
* Uridine => UMP. ITP + Uridine <=> IDP + UMP (R00970). Catalysed by uridine kinase: uck1, si:ch211-243j20.2, uckl1b, uck2a, uck2b.
* Uridine <=> Uracil. Uridine + Orthophosphate <=> Uracil + alpha-D-Ribose 1-phosphate (R01876, EC 2.4.2.3). Catalysed by uridine phosphorylase: upp1 (128520214), upp2 (128523939).
* Uridine => UMP. dGTP + Uridine <=> dGDP + UMP (R01880). Catalysed by uridine kinase: uck1, si:ch211-243j20.2, uckl1b, uck2a, uck2b.
* Uridine => UMP. dTTP + Uridine <=> dTDP + UMP (R02097). Catalysed by uridine kinase: uck1, si:ch211-243j20.2, uckl1b, uck2a, uck2b.
* Uridine => UMP. dCTP + Uridine <=> dCDP + UMP (R02327). Catalysed by uridine kinase: uck1, si:ch211-243j20.2, uckl1b, uck2a, uck2b.
* Uridine => UMP. dUTP + Uridine <=> dUDP + UMP (R02332). Catalysed by uridine kinase: uck1, si:ch211-243j20.2, uckl1b, uck2a, uck2b.
* UDP => UMP. UDP + H2O <=> UMP + Orthophosphate (R00155, EC 3.6.1.5, 3.6.1.6). Catalysed by apyrase: entpd3 (128520507), entpd8 (128526193), entpd1 (128541053); ectonucleoside triphosphate diphosphohydrolase 5/6: entpd6 (128535810), entpd5a (128535844); soluble calcium-activated nucleotidase 1: cant1b (128543308); ectonucleoside triphosphate diphosphohydrolase 4: entpd4 (128530288).
* dUMP => dUDP. ATP + dUMP <=> ADP + dUDP (R02098, EC 2.7.4.9). Catalysed by dTMP kinase: dtymk.
* dUMP => Deoxyuridine. dUMP + H2O <=> Deoxyuridine + Orthophosphate (R02102, EC 3.1.3.5, 3.1.3.89). Catalysed by 5'-nucleotidase: nt5c2b, nt5c1bb, nt5c1aa, nt5c2a, nt5c1ab, 128540885, nt5c2l1; 5'-deoxynucleotidase: hddc2 (128515169); 5'-nucleotidase: nt5e.
* Deoxyuridine => dUMP. ATP + Deoxyuridine <=> ADP + dUMP (R02099, EC 2.7.1.21). Catalysed by thymidine kinase: tk2 (128518959), tk1 (128542901).
* Deoxyuridine <=> Uracil. Deoxyuridine + Orthophosphate <=> Uracil + 2-Deoxy-D-ribose 1-phosphate (R02484, EC 2.4.2.3, 2.4.2.4). Catalysed by uridine phosphorylase: upp1, upp2; thymidine phosphorylase: tymp (128534431).
* dTMP => Thymidine. dTMP + H2O <=> Thymidine + Orthophosphate (R01569, EC 3.1.3.5, 3.1.3.89). Catalysed by 5'-nucleotidase: nt5c2b, nt5c1bb, nt5c1aa, nt5c2a, nt5c1ab, 128540885, nt5c2l1; 5'-deoxynucleotidase: hddc2; 5'-nucleotidase: nt5e.
* Thymidine => dTMP. ATP + Thymidine <=> ADP + dTMP (R01567, EC 2.7.1.21). Catalysed by thymidine kinase: tk2, tk1.
* Thymidine <=> Thymine + 2-Deoxy-D-ribose 1-phosphate. Thymidine + Orthophosphate <=> Thymine + 2-Deoxy-D-ribose 1-phosphate (R01570, EC 2.4.2.4). Catalysed by thymidine phosphorylase: tymp.
* dTDP => dTMP. dTDP + H2O <=> dTMP + Orthophosphate (R02092, EC 3.6.1.5). Catalysed by apyrase: entpd3, entpd8, entpd1.
* dTTP => dTDP. dTTP + H2O <=> dTDP + Orthophosphate (R02095, EC 3.6.1.5). Catalysed by apyrase: entpd3, entpd8, entpd1.
* dTTP => dTMP. dTTP + H2O <=> dTMP + Diphosphate (R11323, EC 3.6.1.9, 3.6.1.-). Catalysed by ectonucleotide pyrophosphatase/phosphodiesterase family member 1/3: 128510938, enpp1 (128544564); putative bifunctional nucleoside triphosphate pyrophosphatase / methyltransferase: asmtl (128524274).
* UTP => UDP. UTP + H2O <=> UDP + Orthophosphate (R00159, EC 3.6.1.5). Catalysed by apyrase: entpd3, entpd8, entpd1.
* UTP => UMP. UTP + H2O <=> UMP + Diphosphate (R00662, EC 3.6.1.9, 3.6.1.-). Catalysed by ectonucleotide pyrophosphatase/phosphodiesterase family member 1/3: 128510938, enpp1; putative bifunctional nucleoside triphosphate pyrophosphatase / methyltransferase: asmtl.
* CTP => CMP. CTP + H2O <=> CMP + Diphosphate (R00515, EC 3.6.1.9, 3.6.1.-). Catalysed by ectonucleotide pyrophosphatase/phosphodiesterase family member 1/3: 128510938, enpp1; putative bifunctional nucleoside triphosphate pyrophosphatase / methyltransferase: asmtl.
* Cytidine => CMP. ATP + Cytidine <=> ADP + CMP (R00513, EC 2.7.1.48). Catalysed by uridine kinase: uck1, si:ch211-243j20.2, uckl1b, uck2a, uck2b.
* CMP => Cytidine. CMP + H2O <=> Cytidine + Orthophosphate (R00511, EC 3.1.3.5). Catalysed by 5'-nucleotidase: nt5c2b, nt5c1bb, nt5c1aa, nt5c2a, nt5c1ab, 128540885, nt5c2l1; 5'-nucleotidase: nt5e.
* Cytidine => CMP. UTP + Cytidine <=> UDP + CMP (R00516). Catalysed by uridine kinase: uck1, si:ch211-243j20.2, uckl1b, uck2a, uck2b.
* CMP <=> CDP. ATP + CMP <=> ADP + CDP (R00512, EC 2.7.4.14). Catalysed by UMP-CMP kinase: cmpk1.
* CDP => CMP. CDP + H2O <=> CMP + Orthophosphate (R00514, EC 3.6.1.5). Catalysed by apyrase: entpd3, entpd8, entpd1.
* dCTP => dCMP. dCTP + H2O <=> dCMP + Diphosphate (R01668, EC 3.6.1.12). Catalysed by dCTP diphosphatase: dctpp1 (128508703).
* dCMP => dUMP. dCMP + H2O <=> dUMP + Ammonia (R01663, EC 3.5.4.12). Catalysed by dCMP deaminase: dctd (128529010).
* dCMP => Deoxycytidine. dCMP + H2O <=> Deoxycytidine + Orthophosphate (R01664, EC 3.1.3.5, 3.1.3.89). Catalysed by 5'-nucleotidase: nt5c2b, nt5c1bb, nt5c1aa, nt5c2a, nt5c1ab, 128540885, nt5c2l1; 5'-deoxynucleotidase: hddc2; 5'-nucleotidase: nt5e.
* Deoxycytidine => dCMP. ATP + Deoxycytidine <=> ADP + dCMP (R01666, EC 2.7.1.74). Catalysed by deoxycitidine/deoxyadenosine/deoxyguanosine kinase: zgc:110540 (128507135), dck (128507902).
* dCMP <=> dCDP. ATP + dCMP <=> ADP + dCDP (R01665, EC 2.7.4.14). Catalysed by UMP-CMP kinase: cmpk1.
* 2'-Deoxy-5-hydroxymethylcytidine-5'-diphosphate => 2'-Deoxy-5-hydroxymethylcytidine-5'-triphosphate. 2'-Deoxy-5-hydroxymethylcytidine-5'-diphosphate + ATP <=> 2'-Deoxy-5-hydroxymethylcytidine-5'-triphosphate + ADP (R00139, EC 2.7.4.6). Catalysed by nucleoside-diphosphate kinase: nme6, 128519623, nme7, nme4, nme3.
* Deoxycytidine => Deoxyuridine. Deoxycytidine + H2O <=> Deoxyuridine + Ammonia (R02485, EC 3.5.4.5). Catalysed by cytidine deaminase: cdaa (128510559), cdab (128511087), zgc:103586 (128534224).
* Cytidine => CMP. GTP + Cytidine <=> GDP + CMP (R00517, EC 2.7.1.48). Catalysed by uridine kinase: uck1, si:ch211-243j20.2, uckl1b, uck2a, uck2b.
* Cytidine => CMP. dATP + Cytidine <=> dADP + CMP (R01548). Catalysed by uridine kinase: uck1, si:ch211-243j20.2, uckl1b, uck2a, uck2b.
* Cytidine => Uridine. Cytidine + H2O <=> Uridine + Ammonia (R01878, EC 3.5.4.5). Catalysed by cytidine deaminase: cdaa, cdab, zgc:103586.
* Cytidine => CMP. dGTP + Cytidine <=> dGDP + CMP (R02091). Catalysed by uridine kinase: uck1, si:ch211-243j20.2, uckl1b, uck2a, uck2b.
* Cytidine => CMP. dCTP + Cytidine <=> dCDP + CMP (R02371). Catalysed by uridine kinase: uck1, si:ch211-243j20.2, uckl1b, uck2a, uck2b.
* Cytidine => CMP. dUTP + Cytidine <=> dUDP + CMP (R02372). Catalysed by uridine kinase: uck1, si:ch211-243j20.2, uckl1b, uck2a, uck2b.
* CTP => CDP. CTP + H2O <=> CDP + Orthophosphate (R00569, EC 3.6.1.5). Catalysed by apyrase: entpd3, entpd8, entpd1.
* P1,P4-Bis(5'-uridyl) tetraphosphate => UTP. P1,P4-Bis(5'-uridyl) tetraphosphate + H2O <=> UTP + UMP (R00969, EC 3.6.1.17). Catalysed by bis(5'-nucleosidyl)-tetraphosphatase: nudt2 (128507834).
* Pseudouridine => Pseudouridine 5'-phosphate. ATP + Pseudouridine <=> ADP + Pseudouridine 5'-phosphate (R03315, EC 2.7.1.83). Catalysed by pseudouridylate synthase / pseudouridine kinase: zgc:136858.

[Modules complete in this genome]
* Pyrimidine degradation, uracil => beta-alanine, thymine => 3-aminoisobutanoate (M00046)
* Pyrimidine ribonucleotide biosynthesis, UMP => UDP/UTP,CDP/CTP (M00052)
* Deoxyribonucleotide biosynthesis, ADP/GDP/CDP/UDP => dATP/dGTP/dCTP/dUTP (M00053)
* Pyrimidine deoxyribonucleotide biosynthesis, UDP => dTTP (M00938)
